Organism: Pseudomonas kuykendallii. Proteins placed by automatic annotation (unreviewed entries).

Member: acyl phosphate:glycerol-3-phosphate acyltransferase (EC 2.3.1.275). Genes: plsY (SAMN05216287_0977, A0A2W5ENH4)
  an acyl phosphate + sn-glycerol 3-phosphate = a 1-acyl-sn-glycero-3-phosphate + phosphate [RHEA:34075]
Member: phosphate acyltransferase (EC 2.3.1.274). Genes: plsX (SAMN05216287_3858, A0A1H3ESJ8)
  a fatty acyl-[ACP] + phosphate = an acyl phosphate + holo-[ACP] [RHEA:42292]

Pathway: phospholipid metabolism (lipid metabolism) in Pseudomonas kuykendallii.
